Organism: Malus domestica
Source: PlantRegMap
Method: promoter scan with the factor's binding motif, no further support

Genes with the motif in their promoter (1783):
MDP0000006479 MDP0000036086 MDP0000039909 MDP0000045577 MDP0000080874 MDP0000083486 MDP0000087056 MDP0000095336 MDP0000096923 MDP0000118774 MDP0000118988 MDP0000119018 MDP0000119076 MDP0000119080 MDP0000119162 MDP0000119431 MDP0000119447 MDP0000119457 MDP0000119532 MDP0000119793 MDP0000119818 MDP0000120022 MDP0000120221 MDP0000120253 MDP0000120683
MDP0000121095 MDP0000121104 MDP0000121523 MDP0000122296 MDP0000122426 MDP0000122558 MDP0000122571 MDP0000122903 MDP0000123086 MDP0000123133 MDP0000123174 MDP0000123361 MDP0000123414 MDP0000123472 MDP0000123571 MDP0000123604 MDP0000123632 MDP0000123650 MDP0000123732 MDP0000123885 MDP0000124002 MDP0000124012 MDP0000124102 MDP0000124375 MDP0000124674
MDP0000124821 MDP0000125011 MDP0000125064 MDP0000125173 MDP0000125339 MDP0000125452 MDP0000125487 MDP0000125604 MDP0000125683 MDP0000125706 MDP0000125793 MDP0000125925 MDP0000126009 MDP0000126141 MDP0000126191 MDP0000126283 MDP0000126553 MDP0000126599 MDP0000126755 MDP0000126939 MDP0000127313 MDP0000127426 MDP0000127588 MDP0000127848 MDP0000128116
MDP0000128190 MDP0000128541 MDP0000128602 MDP0000129015 MDP0000129682 MDP0000129750 MDP0000129926 MDP0000130210 MDP0000130376 MDP0000130702 MDP0000130706 MDP0000130739 MDP0000130749 MDP0000130824 MDP0000131195 MDP0000131302 MDP0000131976 MDP0000132263 MDP0000132296 MDP0000132348 MDP0000132548 MDP0000132686 MDP0000132774 MDP0000132983 MDP0000133282
MDP0000133476 MDP0000133483 MDP0000133612 MDP0000133624 MDP0000133719 MDP0000134185 MDP0000134379 MDP0000134429 MDP0000134485 MDP0000134506 MDP0000134655 MDP0000134775 MDP0000135041 MDP0000135060 MDP0000135262 MDP0000135591 MDP0000135640 MDP0000136431 MDP0000136609 MDP0000136718 MDP0000136882 MDP0000136989 MDP0000137035 MDP0000137362 MDP0000137447
MDP0000137655 MDP0000137678 MDP0000138039 MDP0000138157 MDP0000138204 MDP0000138215 MDP0000138400 MDP0000138466 MDP0000138467 MDP0000138568 MDP0000139097 MDP0000139221 MDP0000139270 MDP0000139433 MDP0000140220 MDP0000140237 MDP0000140309 MDP0000140394 MDP0000140519 MDP0000140595 MDP0000140682 MDP0000140854 MDP0000141283 MDP0000141484 MDP0000141889
MDP0000141893 MDP0000141896 MDP0000142098 MDP0000142273 MDP0000142348 MDP0000142404 MDP0000142434 MDP0000142580 MDP0000142953 MDP0000142997 MDP0000143208 MDP0000143622 MDP0000143623 MDP0000144491 MDP0000144558 MDP0000144808 MDP0000144977 MDP0000145344 MDP0000145911 MDP0000145993 MDP0000146497 MDP0000146555 MDP0000146618 MDP0000146806 MDP0000146810
MDP0000146852 MDP0000146939 MDP0000146967 MDP0000146976 MDP0000147004 MDP0000147114 MDP0000147468 MDP0000147538 MDP0000147813 MDP0000148062 MDP0000148150 MDP0000148339 MDP0000148389 MDP0000148718 MDP0000148828 MDP0000149086 MDP0000149195 MDP0000149337 MDP0000149387 MDP0000149607 MDP0000149719 MDP0000149759 MDP0000149925 MDP0000150191 MDP0000150502
MDP0000150549 MDP0000150957 MDP0000151000 MDP0000151078 MDP0000151122 MDP0000151171 MDP0000151317 MDP0000151399 MDP0000151461 MDP0000151496 MDP0000151881 MDP0000151894 MDP0000151976 MDP0000152047 MDP0000152132 MDP0000152199 MDP0000152377 MDP0000152438 MDP0000152680 MDP0000152771 MDP0000153141 MDP0000153280 MDP0000153751 MDP0000153839 MDP0000154359
MDP0000154439 MDP0000154513 MDP0000154663 MDP0000154902 MDP0000154962 MDP0000155259 MDP0000155349 MDP0000155548 MDP0000155925 MDP0000155972 MDP0000156012 MDP0000156075 MDP0000156103 MDP0000156134 MDP0000156154 MDP0000156188 MDP0000156321 MDP0000156343 MDP0000156778 MDP0000156847 MDP0000157025 MDP0000157058 MDP0000157109 MDP0000157152 MDP0000157297
MDP0000157306 MDP0000157736 MDP0000157929 MDP0000158006 MDP0000158040 MDP0000158114 MDP0000158146 MDP0000158285 MDP0000158445 MDP0000158667 MDP0000158669 MDP0000158876 MDP0000159344 MDP0000159599 MDP0000159601 MDP0000159635 MDP0000159765 MDP0000159969 MDP0000160039 MDP0000160172 MDP0000160207 MDP0000160278 MDP0000160526 MDP0000160706 MDP0000160941
MDP0000161117 MDP0000161173 MDP0000161303 MDP0000161417 MDP0000161505 MDP0000161783 MDP0000161883 MDP0000162103 MDP0000162143 MDP0000163032 MDP0000163059 MDP0000163474 MDP0000163479 MDP0000163764 MDP0000163930 MDP0000164158 MDP0000164160 MDP0000164342 MDP0000164359 MDP0000164441 MDP0000164471 MDP0000164736 MDP0000164749 MDP0000164957 MDP0000165273
MDP0000165292 MDP0000165448 MDP0000165455 MDP0000165695 MDP0000165939 MDP0000166020 MDP0000166041 MDP0000166125 MDP0000166147 MDP0000166305 MDP0000166574 MDP0000166915 MDP0000166956 MDP0000166991 MDP0000167016 MDP0000167082 MDP0000167107 MDP0000167253 MDP0000167289 MDP0000167597 MDP0000167705 MDP0000168033 MDP0000168376 MDP0000168437 MDP0000168459
MDP0000168538 MDP0000168681 MDP0000168888 MDP0000169108 MDP0000169113 MDP0000169560 MDP0000169869 MDP0000170301 MDP0000170426 MDP0000170524 MDP0000170610 MDP0000170629 MDP0000170835 MDP0000171041 MDP0000171116 MDP0000171200 MDP0000171225 MDP0000171274 MDP0000171450 MDP0000171523 MDP0000171920 MDP0000171942 MDP0000172214 MDP0000172275 MDP0000172333
MDP0000172341 MDP0000172478 MDP0000172862 MDP0000172933 MDP0000173417 MDP0000173425 MDP0000174011 MDP0000174095 MDP0000174100 MDP0000174168 MDP0000174749 MDP0000174801 MDP0000174932 MDP0000175097 MDP0000175443 MDP0000175446 MDP0000175581 MDP0000175582 MDP0000175799 MDP0000175834 MDP0000176241 MDP0000176321 MDP0000176576 MDP0000176604 MDP0000176803
MDP0000176889 MDP0000177126 MDP0000177299 MDP0000177334 MDP0000177422 MDP0000177425 MDP0000177450 MDP0000177547 MDP0000177568 MDP0000177806 MDP0000177833 MDP0000178024 MDP0000178096 MDP0000178213 MDP0000178257 MDP0000178440 MDP0000178483 MDP0000178517 MDP0000178674 MDP0000178921 MDP0000179036 MDP0000179119 MDP0000179516 MDP0000179553 MDP0000179606
MDP0000179767 MDP0000179876 MDP0000180410 MDP0000180442 MDP0000180461 MDP0000180482 MDP0000180604 MDP0000180713 MDP0000180995 MDP0000181085 MDP0000181379 MDP0000181661 MDP0000182248 MDP0000182437 MDP0000182640 MDP0000183096 MDP0000183100 MDP0000183112 MDP0000183336 MDP0000183402 MDP0000183423 MDP0000184014 MDP0000184285 MDP0000184309 MDP0000184324
MDP0000184387 MDP0000184619 MDP0000184663 MDP0000184887 MDP0000185145 MDP0000185156 MDP0000185216 MDP0000185281 MDP0000185362 MDP0000185525 MDP0000185616 MDP0000185661 MDP0000185841 MDP0000186170 MDP0000186223 MDP0000186353 MDP0000186929 MDP0000187142 MDP0000187265 MDP0000187429 MDP0000187883 MDP0000188004 MDP0000188297 MDP0000188353 MDP0000188386
MDP0000188529 MDP0000188698 MDP0000189191 MDP0000189527 MDP0000189592 MDP0000189635 MDP0000189814 MDP0000190490 MDP0000190553 MDP0000190824 MDP0000191334 MDP0000191433 MDP0000191559 MDP0000191616 MDP0000191925 MDP0000191926 MDP0000191962 MDP0000192374 MDP0000192715 MDP0000193275 MDP0000193325 MDP0000193377 MDP0000193753 MDP0000193777 MDP0000193929
MDP0000194319 MDP0000194849 MDP0000195122 MDP0000195381 MDP0000195764 MDP0000195929 MDP0000195970 MDP0000196054 MDP0000196119 MDP0000196394 MDP0000196663 MDP0000196884 MDP0000197433 MDP0000197620 MDP0000198091 MDP0000198209 MDP0000198217 MDP0000198385 MDP0000198394 MDP0000198727 MDP0000198741 MDP0000199255 MDP0000199268 MDP0000199409 MDP0000199450
MDP0000199466 MDP0000199487 MDP0000199531 MDP0000199883 MDP0000199956 MDP0000199997 MDP0000200105 MDP0000200176 MDP0000200231 MDP0000200358 MDP0000200419 MDP0000200579 MDP0000201093 MDP0000201325 MDP0000201510 MDP0000201554 MDP0000201747 MDP0000201854 MDP0000201903 MDP0000202252 MDP0000202358 MDP0000202831 MDP0000202931 MDP0000203071 MDP0000203178
MDP0000203215 MDP0000203249 MDP0000203495 MDP0000203666 MDP0000203679 MDP0000203950 MDP0000204383 MDP0000204575 MDP0000204620 MDP0000205111 MDP0000205226 MDP0000205294 MDP0000205938 MDP0000206073 MDP0000206239 MDP0000206430 MDP0000206483 MDP0000206670 MDP0000206868 MDP0000206869 MDP0000207002 MDP0000207220 MDP0000207863 MDP0000207901 MDP0000208082
MDP0000208090 MDP0000208105 MDP0000208152 MDP0000208667 MDP0000208913 MDP0000209003 MDP0000209004 MDP0000209236 MDP0000209761 MDP0000210087 MDP0000210137 MDP0000210166 MDP0000210167 MDP0000210372 MDP0000210406 MDP0000210534 MDP0000210711 MDP0000210829 MDP0000211492 MDP0000211660 MDP0000211661 MDP0000211749 MDP0000211757 MDP0000211789 MDP0000211988
MDP0000212260 MDP0000212327 MDP0000213552 MDP0000214024 MDP0000214034 MDP0000214066 MDP0000214069 MDP0000214413 MDP0000214691 MDP0000215084 MDP0000215085 MDP0000215332 MDP0000215406 MDP0000215414 MDP0000216039 MDP0000216070 MDP0000216190 MDP0000216218 MDP0000216262 MDP0000216315 MDP0000216518 MDP0000216740 MDP0000216803 MDP0000217124 MDP0000217147
MDP0000217829 MDP0000217851 MDP0000218254 MDP0000218284 MDP0000218555 MDP0000218642 MDP0000218803 MDP0000218868 MDP0000219072 MDP0000219234 MDP0000219355 MDP0000219525 MDP0000219736 MDP0000219765 MDP0000219950 MDP0000220074 MDP0000220099 MDP0000220176 MDP0000220200 MDP0000220343 MDP0000220360 MDP0000220571 MDP0000220873 MDP0000220902 MDP0000220942
MDP0000221028 MDP0000221134 MDP0000221335 MDP0000221337 MDP0000221455 MDP0000221637 MDP0000221751 MDP0000221766 MDP0000221781 MDP0000221906 MDP0000221966 MDP0000222039 MDP0000222057 MDP0000222391 MDP0000222474 MDP0000222730 MDP0000222733 MDP0000222760 MDP0000222966 MDP0000223109 MDP0000223367 MDP0000223541 MDP0000223672 MDP0000223775 MDP0000223943
MDP0000223944 MDP0000224018 MDP0000224439 MDP0000224440 MDP0000224544 MDP0000224586 MDP0000224949 MDP0000225482 MDP0000225808 MDP0000225867 MDP0000225981 MDP0000225990 MDP0000226252 MDP0000226270 MDP0000226497 MDP0000226571 MDP0000226879 MDP0000227204 MDP0000227582 MDP0000227588 MDP0000227623 MDP0000228056 MDP0000228304 MDP0000228337 MDP0000228437
MDP0000228493 MDP0000228495 MDP0000228505 MDP0000229078 MDP0000229382 MDP0000229498 MDP0000229518 MDP0000229556 MDP0000230036 MDP0000230206 MDP0000230369 MDP0000230405 MDP0000230433 MDP0000230735 MDP0000230768 MDP0000230799 MDP0000231048 MDP0000231173 MDP0000231179 MDP0000231342 MDP0000231348 MDP0000231364 MDP0000231417 MDP0000231476 MDP0000231677
MDP0000231748 MDP0000232390 MDP0000232477 MDP0000232493 MDP0000232628 MDP0000232665 MDP0000232807 MDP0000233138 MDP0000233286 MDP0000233384 MDP0000233483 MDP0000233609 MDP0000233778 MDP0000233807 MDP0000233860 MDP0000234295 MDP0000234557 MDP0000234867 MDP0000234882 MDP0000235160 MDP0000235200 MDP0000235299 MDP0000235663 MDP0000235673 MDP0000235683
MDP0000236017 MDP0000236138 MDP0000236424 MDP0000236521 MDP0000236898 MDP0000237124 MDP0000237134 MDP0000238702 MDP0000239006 MDP0000239235 MDP0000239614 MDP0000239624 MDP0000239728 MDP0000239797 MDP0000239956 MDP0000240009 MDP0000240165 MDP0000240300 MDP0000240384 MDP0000240828 MDP0000240953 MDP0000241014 MDP0000241015 MDP0000241271 MDP0000241392
MDP0000242154 MDP0000242270 MDP0000242280 MDP0000242825 MDP0000243086 MDP0000243369 MDP0000243434 MDP0000243622 MDP0000243935 MDP0000244241 MDP0000244775 MDP0000244794 MDP0000245001 MDP0000245041 MDP0000245102 MDP0000245148 MDP0000245234 MDP0000245324 MDP0000245506 MDP0000245646 MDP0000245808 MDP0000245969 MDP0000246116 MDP0000246135 MDP0000246183
MDP0000246491 MDP0000246948 MDP0000247000 MDP0000247199 MDP0000247289 MDP0000247396 MDP0000247490 MDP0000247551 MDP0000247578 MDP0000247652 MDP0000248026 MDP0000248109 MDP0000248210 MDP0000248362 MDP0000248670 MDP0000248915 MDP0000249283 MDP0000249348 MDP0000249387 MDP0000249417 MDP0000249450 MDP0000249516 MDP0000249686 MDP0000249888 MDP0000250077
MDP0000250167 MDP0000250239 MDP0000250600 MDP0000250657 MDP0000250873 MDP0000251070 MDP0000251253 MDP0000251282 MDP0000251439 MDP0000251601 MDP0000251701 MDP0000251733 MDP0000251794 MDP0000251991 MDP0000252393 MDP0000252906 MDP0000252970 MDP0000253486 MDP0000253499 MDP0000253786 MDP0000254148 MDP0000254466 MDP0000254826 MDP0000254924 MDP0000255004
MDP0000255099 MDP0000255245 MDP0000255407 MDP0000255663 MDP0000255770 MDP0000255869 MDP0000255994 MDP0000256231 MDP0000256239 MDP0000256732 MDP0000256805 MDP0000256818 MDP0000256835 MDP0000256841 MDP0000256921 MDP0000256974 MDP0000257021 MDP0000257227 MDP0000257415 MDP0000257638 MDP0000258286 MDP0000258431 MDP0000258451 MDP0000258530 MDP0000258542
MDP0000258628 MDP0000258747 MDP0000258767 MDP0000258816 MDP0000258838 MDP0000258995 MDP0000259149 MDP0000259253 MDP0000259421 MDP0000259461 MDP0000259846 MDP0000260092 MDP0000261329 MDP0000261744 MDP0000261941 MDP0000261958 MDP0000262620 MDP0000262682 MDP0000262768 MDP0000262878 MDP0000262911 MDP0000262990 MDP0000263020 MDP0000263021 MDP0000263183
MDP0000263530 MDP0000263823 MDP0000264118 MDP0000264124 MDP0000264184 MDP0000264244 MDP0000264252 MDP0000264448 MDP0000264661 MDP0000264773 MDP0000264837 MDP0000265157 MDP0000265187 MDP0000265292 MDP0000265798 MDP0000266291 MDP0000266528 MDP0000266622 MDP0000266653 MDP0000266968 MDP0000267022 MDP0000267051 MDP0000267154 MDP0000267372 MDP0000267614
MDP0000267688 MDP0000267759 MDP0000267822 MDP0000267827 MDP0000268143 MDP0000268155 MDP0000268393 MDP0000268550 MDP0000268730 MDP0000269015 MDP0000269414 MDP0000269641 MDP0000269736 MDP0000269856 MDP0000269869 MDP0000270088 MDP0000270125 MDP0000270132 MDP0000270577 MDP0000271694 MDP0000272544 MDP0000272597 MDP0000272631 MDP0000272900 MDP0000272991
MDP0000273225 MDP0000273299 MDP0000273409 MDP0000273410 MDP0000273706 MDP0000273759 MDP0000273828 MDP0000274260 MDP0000274565 MDP0000274635 MDP0000274788 MDP0000274905 MDP0000274960 MDP0000275265 MDP0000275295 MDP0000275509 MDP0000275623 MDP0000275757 MDP0000275765 MDP0000275771 MDP0000275919 MDP0000275980 MDP0000275991 MDP0000276413 MDP0000276538
MDP0000276663 MDP0000276729 MDP0000276770 MDP0000276844 MDP0000276939 MDP0000277420 MDP0000277791 MDP0000277825 MDP0000278100 MDP0000278207 MDP0000278630 MDP0000278894 MDP0000279089 MDP0000279127 MDP0000279648 MDP0000279955 MDP0000279958 MDP0000280240 MDP0000280794 MDP0000280970 MDP0000281041 MDP0000281232 MDP0000281296 MDP0000281527 MDP0000281875
MDP0000282112 MDP0000282203 MDP0000282326 MDP0000282364 MDP0000282387 MDP0000282531 MDP0000282534 MDP0000282696 MDP0000282879 MDP0000282901 MDP0000282906 MDP0000283097 MDP0000283274 MDP0000283542 MDP0000283631 MDP0000283985 MDP0000284128 MDP0000284338 MDP0000284942 MDP0000285005 MDP0000285121 MDP0000285400 MDP0000286068 MDP0000286094 MDP0000286321
MDP0000286350 MDP0000286933 MDP0000287275 MDP0000287840 MDP0000287981 MDP0000288021 MDP0000288158 MDP0000288190 MDP0000288215 MDP0000288596 MDP0000288632 MDP0000288980 MDP0000289093 MDP0000289229 MDP0000289383 MDP0000289413 MDP0000289649 MDP0000289665 MDP0000289955 MDP0000290113 MDP0000290180 MDP0000290535 MDP0000290747 MDP0000290810 MDP0000290998
MDP0000291142 MDP0000291205 MDP0000291334 MDP0000291807 MDP0000291938 MDP0000292444 MDP0000292682 MDP0000293008 MDP0000293310 MDP0000293588 MDP0000293596 MDP0000293673 MDP0000293674 MDP0000293785 MDP0000293847 MDP0000294016 MDP0000294030 MDP0000294034 MDP0000294159 MDP0000294210 MDP0000294329 MDP0000294450 MDP0000294788 MDP0000294915 MDP0000295315
MDP0000295473 MDP0000295480 MDP0000295494 MDP0000296213 MDP0000296280 MDP0000296578 MDP0000296619 MDP0000296741 MDP0000296915 MDP0000296971 MDP0000297027 MDP0000297061 MDP0000297148 MDP0000297478 MDP0000297550 MDP0000297753 MDP0000297895 MDP0000298286 MDP0000298335 MDP0000298677 MDP0000299025 MDP0000299069 MDP0000299082 MDP0000299506 MDP0000299726
MDP0000299806 MDP0000299976 MDP0000299992 MDP0000300058 MDP0000300249 MDP0000300295 MDP0000300363 MDP0000300997 MDP0000301184 MDP0000301195 MDP0000301474 MDP0000301523 MDP0000301557 MDP0000302064 MDP0000302068 MDP0000302073 MDP0000302161 MDP0000302772 MDP0000302933 MDP0000302961 MDP0000303041 MDP0000303059 MDP0000303254 MDP0000303270 MDP0000303338
MDP0000303483 MDP0000303926 MDP0000304292 MDP0000304608 MDP0000304679 MDP0000304843 MDP0000305144 MDP0000305189 MDP0000305238 MDP0000305352 MDP0000305583 MDP0000305623 MDP0000305782 MDP0000305922 MDP0000305976 MDP0000306427 MDP0000306498 MDP0000306700 MDP0000306870 MDP0000307336 MDP0000307527 MDP0000307655 MDP0000307830 MDP0000307882 MDP0000307969
MDP0000308312 MDP0000308433 MDP0000308676 MDP0000309026 MDP0000309136 MDP0000309351 MDP0000309372 MDP0000309557 MDP0000309632 MDP0000309673 MDP0000309756 MDP0000309940 MDP0000310175 MDP0000310177 MDP0000310262 MDP0000310432 MDP0000310481 MDP0000310681 MDP0000310781 MDP0000310918 MDP0000311145 MDP0000311146 MDP0000311255 MDP0000311327 MDP0000311435
MDP0000311597 MDP0000311762 MDP0000311856 MDP0000312032 MDP0000312163 MDP0000312329 MDP0000312348 MDP0000312449 MDP0000312680 MDP0000313024 MDP0000313068 MDP0000313123 MDP0000313450 MDP0000313624 MDP0000313741 MDP0000313798 MDP0000313843 MDP0000313987 MDP0000314251 MDP0000314267 MDP0000314580 MDP0000314635 MDP0000315009 MDP0000315045 MDP0000315187
MDP0000315424 MDP0000315487 MDP0000315579 MDP0000315602 MDP0000315971 MDP0000315978 MDP0000316267 MDP0000316757 MDP0000316985 MDP0000317476 MDP0000317628 MDP0000318256 MDP0000318284 MDP0000318429 MDP0000318526 MDP0000318657 MDP0000318969 MDP0000319110 MDP0000319231 MDP0000319681 MDP0000319861 MDP0000319871 MDP0000319874 MDP0000320229 MDP0000320366
MDP0000320398 MDP0000320514 MDP0000320685 MDP0000320696 MDP0000320822 MDP0000320884 MDP0000321076 MDP0000321236 MDP0000321380 MDP0000321407 MDP0000321541 MDP0000321577 MDP0000321613 MDP0000321763 MDP0000321776 MDP0000321810 MDP0000321905 MDP0000322034 MDP0000322130 MDP0000322133 MDP0000322440 MDP0000322453 MDP0000322896 MDP0000323296 MDP0000323611
MDP0000324583 MDP0000325011 MDP0000325364 MDP0000326240 MDP0000326249 MDP0000327775 MDP0000329194 MDP0000329348 MDP0000330077 MDP0000330078 MDP0000331376 MDP0000332125 MDP0000332156 MDP0000333298 MDP0000333313 MDP0000333431 MDP0000333597 MDP0000334040 MDP0000334150 MDP0000334365 MDP0000334394 MDP0000335197 MDP0000335288 MDP0000335758 MDP0000336096
MDP0000336662 MDP0000337353 MDP0000337442 MDP0000337512 MDP0000337954 MDP0000338319 MDP0000339332 MDP0000340087 MDP0000340600 MDP0000340776 MDP0000341472 MDP0000341591 MDP0000341606 MDP0000341885 MDP0000342169 MDP0000343354 MDP0000343576 MDP0000343762 MDP0000343818 MDP0000345166 MDP0000345455 MDP0000345995 MDP0000346359 MDP0000346931 MDP0000347851
MDP0000348617 MDP0000349972 MDP0000350229 MDP0000350312 MDP0000350327 MDP0000351627 MDP0000351717 MDP0000351918 MDP0000353366 MDP0000354707 MDP0000355003 MDP0000355043 MDP0000355265 MDP0000355694 MDP0000355867 MDP0000356364 MDP0000357734 MDP0000357895 MDP0000358442 MDP0000358558 MDP0000359217 MDP0000359364 MDP0000359460 MDP0000359472 MDP0000359519
MDP0000359575 MDP0000359583 MDP0000359732 MDP0000359744 MDP0000359747 MDP0000360837 MDP0000361378 MDP0000364584 MDP0000364589 MDP0000365135 MDP0000365289 MDP0000366399 MDP0000366553 MDP0000366587 MDP0000367061 MDP0000372258 MDP0000374183 MDP0000375264 MDP0000375867 MDP0000376799 MDP0000377183 MDP0000378145 MDP0000378591 MDP0000379186 MDP0000379861
MDP0000382714 MDP0000383515 MDP0000386073 MDP0000386316 MDP0000389735 MDP0000390429 MDP0000395101 MDP0000396787 MDP0000397231 MDP0000400437 MDP0000400691 MDP0000402356 MDP0000403302 MDP0000404506 MDP0000405137 MDP0000407053 MDP0000407571 MDP0000408179 MDP0000409112 MDP0000410378 MDP0000410579 MDP0000411929 MDP0000414829 MDP0000416021 MDP0000416146
MDP0000420838 MDP0000422690 MDP0000423597 MDP0000425402 MDP0000431696 MDP0000432351 MDP0000432471 MDP0000433022 MDP0000433094 MDP0000436414 MDP0000437572 MDP0000440680 MDP0000440811 MDP0000440829 MDP0000444794 MDP0000448988 MDP0000450325 MDP0000450601 MDP0000451904 MDP0000451981 MDP0000452786 MDP0000453148 MDP0000453826 MDP0000454220 MDP0000454229
MDP0000456232 MDP0000457146 MDP0000457988 MDP0000460139 MDP0000461727 MDP0000462139 MDP0000462801 MDP0000464704 MDP0000469627 MDP0000470728 MDP0000475549 MDP0000475729 MDP0000477221 MDP0000477969 MDP0000478479 MDP0000479113 MDP0000480237 MDP0000481276 MDP0000481445 MDP0000481494 MDP0000483540 MDP0000483970 MDP0000487241 MDP0000488248 MDP0000488537
MDP0000489578 MDP0000490463 MDP0000492501 MDP0000493838 MDP0000494922 MDP0000497565 MDP0000498091 MDP0000499187 MDP0000500542 MDP0000502194 MDP0000502306 MDP0000503044 MDP0000503959 MDP0000507273 MDP0000511379 MDP0000511666 MDP0000511968 MDP0000513437 MDP0000513900 MDP0000514510 MDP0000515646 MDP0000516794 MDP0000518155 MDP0000518347 MDP0000521662
MDP0000522208 MDP0000522368 MDP0000523096 MDP0000523534 MDP0000527995 MDP0000529313 MDP0000529463 MDP0000529739 MDP0000532005 MDP0000532379 MDP0000533178 MDP0000533624 MDP0000534197 MDP0000534942 MDP0000534977 MDP0000535274 MDP0000537302 MDP0000539270 MDP0000540157 MDP0000540171 MDP0000541073 MDP0000548480 MDP0000549780 MDP0000550088 MDP0000550724
MDP0000551179 MDP0000551496 MDP0000551528 MDP0000552080 MDP0000555220 MDP0000555484 MDP0000555486 MDP0000556126 MDP0000558889 MDP0000559039 MDP0000559798 MDP0000560112 MDP0000561265 MDP0000561715 MDP0000562538 MDP0000563909 MDP0000564079 MDP0000564592 MDP0000565270 MDP0000565336 MDP0000565846 MDP0000568913 MDP0000570588 MDP0000575967 MDP0000576346
MDP0000578229 MDP0000578647 MDP0000581277 MDP0000586151 MDP0000588936 MDP0000592433 MDP0000594183 MDP0000596566 MDP0000597767 MDP0000597821 MDP0000597906 MDP0000599453 MDP0000599750 MDP0000602346 MDP0000602932 MDP0000603181 MDP0000607933 MDP0000607999 MDP0000610136 MDP0000610678 MDP0000612592 MDP0000613056 MDP0000613342 MDP0000613462 MDP0000614608
MDP0000616265 MDP0000616932 MDP0000617016 MDP0000617956 MDP0000620459 MDP0000621034 MDP0000624476 MDP0000624696 MDP0000625646 MDP0000626197 MDP0000628100 MDP0000630281 MDP0000633194 MDP0000634676 MDP0000636632 MDP0000638650 MDP0000639878 MDP0000640859 MDP0000642253 MDP0000643704 MDP0000645828 MDP0000649508 MDP0000650487 MDP0000653027 MDP0000656304
MDP0000663024 MDP0000663501 MDP0000663938 MDP0000664464 MDP0000668689 MDP0000668785 MDP0000668926 MDP0000669016 MDP0000670457 MDP0000671514 MDP0000672088 MDP0000672129 MDP0000672440 MDP0000673080 MDP0000673917 MDP0000674580 MDP0000676744 MDP0000678128 MDP0000678218 MDP0000678574 MDP0000680997 MDP0000680998 MDP0000682227 MDP0000683891 MDP0000685160
MDP0000687361 MDP0000687363 MDP0000688212 MDP0000690931 MDP0000697285 MDP0000697378 MDP0000698835 MDP0000700103 MDP0000700458 MDP0000703486 MDP0000705110 MDP0000706439 MDP0000707191 MDP0000709421 MDP0000709729 MDP0000710481 MDP0000713045 MDP0000714036 MDP0000715443 MDP0000715815 MDP0000719798 MDP0000719975 MDP0000722337 MDP0000726869 MDP0000727636
MDP0000729468 MDP0000729657 MDP0000732058 MDP0000734787 MDP0000736248 MDP0000736369 MDP0000737429 MDP0000737472 MDP0000744149 MDP0000744418 MDP0000747268 MDP0000747443 MDP0000755036 MDP0000756254 MDP0000756684 MDP0000757565 MDP0000757638 MDP0000758548 MDP0000758825 MDP0000759612 MDP0000759678 MDP0000759996 MDP0000760940 MDP0000761756 MDP0000764147
MDP0000764419 MDP0000765050 MDP0000767063 MDP0000768339 MDP0000768504 MDP0000769493 MDP0000769741 MDP0000770985 MDP0000771031 MDP0000771397 MDP0000772420 MDP0000773084 MDP0000774959 MDP0000776180 MDP0000777771 MDP0000777828 MDP0000778575 MDP0000781483 MDP0000781556 MDP0000781698 MDP0000782642 MDP0000783760 MDP0000784121 MDP0000784294 MDP0000784851
MDP0000786181 MDP0000786540 MDP0000787655 MDP0000788152 MDP0000788655 MDP0000788727 MDP0000789056 MDP0000789340 MDP0000790026 MDP0000791177 MDP0000795573 MDP0000795821 MDP0000799054 MDP0000799522 MDP0000800386 MDP0000800474 MDP0000800717 MDP0000801340 MDP0000802663 MDP0000802709 MDP0000803259 MDP0000803636 MDP0000805615 MDP0000807458 MDP0000807470
MDP0000807889 MDP0000809408 MDP0000810244 MDP0000811202 MDP0000811991 MDP0000815270 MDP0000815327 MDP0000815889 MDP0000816260 MDP0000816265 MDP0000816562 MDP0000816652 MDP0000817244 MDP0000819132 MDP0000821003 MDP0000821169 MDP0000822750 MDP0000825506 MDP0000825994 MDP0000830662 MDP0000831043 MDP0000831501 MDP0000833178 MDP0000833444 MDP0000836170
MDP0000836370 MDP0000837997 MDP0000838431 MDP0000839921 MDP0000841405 MDP0000846387 MDP0000847124 MDP0000847523 MDP0000848217 MDP0000852479 MDP0000853421 MDP0000853621 MDP0000854250 MDP0000854535 MDP0000856185 MDP0000857857 MDP0000859265 MDP0000862147 MDP0000862557 MDP0000864669 MDP0000864726 MDP0000866082 MDP0000866638 MDP0000867361 MDP0000868028
MDP0000868045 MDP0000868388 MDP0000868452 MDP0000869125 MDP0000870722 MDP0000871177 MDP0000871825 MDP0000872769 MDP0000873573 MDP0000874759 MDP0000876477 MDP0000876796 MDP0000877129 MDP0000878101 MDP0000878830 MDP0000881546 MDP0000881614 MDP0000882033 MDP0000884108 MDP0000884621 MDP0000885639 MDP0000886900 MDP0000889090 MDP0000889931 MDP0000891117
MDP0000891965 MDP0000893481 MDP0000894204 MDP0000895343 MDP0000896455 MDP0000899158 MDP0000899756 MDP0000900067 MDP0000900531 MDP0000900653 MDP0000900710 MDP0000901900 MDP0000902285 MDP0000903083 MDP0000904874 MDP0000906077 MDP0000907333 MDP0000912900 MDP0000916788 MDP0000916854 MDP0000917074 MDP0000917573 MDP0000919941 MDP0000920615 MDP0000922823
MDP0000923308 MDP0000924863 MDP0000924958 MDP0000926809 MDP0000929634 MDP0000931030 MDP0000931096 MDP0000931200 MDP0000931438 MDP0000932247 MDP0000932518 MDP0000933903 MDP0000934542 MDP0000935111 MDP0000937443 MDP0000940837 MDP0000941390 MDP0000941459 MDP0000942148 MDP0000942656 MDP0000942775 MDP0000943585 MDP0000945339 MDP0000946260 MDP0000947262
MDP0000947682 MDP0000948602 MDP0000948729 MDP0000949258 MDP0000950165 MDP0000950353 MDP0000951118 MDP0000951395

Regulon: MDP0000750392 targets
